Arginine biosynthesis - Lactobacillus xylocopicola
KEGG pathway lxo00220
Organism: Lactobacillus xylocopicola (Prokaryotes > Bacteria > Bacilli > Lactobacillus)
Genes are placed on KEGG's reference pathway by orthology. The organism may not use every step.
Class: Metabolism > Amino acid metabolism

Ornithine-ammonia cycle (module M00978, partly present):
1. Ammonia => L-Glutamine. ATP + L-Glutamate + Ammonia <=> ADP + Orthophosphate + L-Glutamine (R00253, EC 6.3.1.2). Catalysed by glutamine synthetase: glnA (KIM322_09740).
2. L-Glutamine => Carbamoyl phosphate. 2 ATP + L-Glutamine + HCO3- + H2O <=> 2 ADP + Orthophosphate + L-Glutamate + Carbamoyl phosphate (R00575, EC 6.3.5.5). Catalysed by carbamoyl-phosphate synthase large subunit: KIM322_07550; carbamoyl-phosphate synthase small subunit: KIM322_07560.
3. Carbamoyl phosphate => L-Citrulline. Carbamoyl phosphate + L-Ornithine <=> Orthophosphate + L-Citrulline (R01398, EC 2.1.3.3). Catalysed by ornithine carbamoyltransferase: arcB (KIM322_12450).
4. L-Citrulline => N-(L-Arginino)succinate. Reaction R01954. No gene is listed for this step.
5. N-(L-Arginino)succinate => L-Arginine. Reaction R01086. No gene is listed for this step.
6. L-Arginine => CO2 + Ammonia. Reaction R13308. No gene is listed for this step.

Further reactions:
  Ammonia <=> Carbamoyl phosphate. ATP + Ammonia + HCO3- <=> ADP + Carbamoyl phosphate + H2O (R00150, EC 2.7.2.2). Catalysed by carbamate kinase: arcC2 (KIM322_12430).
  L-Arginine <=> L-Citrulline. L-Arginine + H2O <=> L-Citrulline + Ammonia (R00552, EC 3.5.3.6). Catalysed by arginine deiminase: arcA (KIM322_12460).
  L-Glutamine => Ammonia. L-Glutamine + H2O <=> L-Glutamate + Ammonia (R00256, EC 6.3.5.5). Catalysed by carbamoyl-phosphate synthase large subunit: KIM322_07550; carbamoyl-phosphate synthase small subunit: KIM322_07560.
